Coenzyme metabolism > chlorophyll metabolism > chlorophyll homeostasis
Durio zibethinus, MapMan bin assignment (PLAZA 5.0)

Identifier: 7.13.3
Parent bin: Coenzyme metabolism > chlorophyll metabolism
Child terms with annotated genes: Coenzyme metabolism > chlorophyll metabolism > chlorophyll homeostasis > regulatory factor (BCM) (2)

Coenzyme metabolism > chlorophyll metabolism > chlorophyll homeostasis > regulatory factor (BCM) (2):
Duzib084G1060, Duzib205G1837
